# Ubiquinone and other terpenoid-quinone biosynthesis - Mycolicibacterium alvei
KEGG pathway malv00130
Organism: Mycolicibacterium alvei (Prokaryotes > Bacteria > Actinomycetota > Mycolicibacterium)
Genes are placed on KEGG's reference pathway by orthology. The organism may not use every step.
Only part of this genome's gene assignments is listed here.
Class: Metabolism > Metabolism of cofactors and vitamins

## Menaquinone biosynthesis, chorismate (+ polyprenyl-PP) => menaquinol (module M00116, partly present)
Step 1: Chorismate <=> Isochorismate (R01717, EC 5.4.4.2). Catalysed by isochorismate synthase: MALV_19040.
Step 2: Isochorismate => 2-Succinyl-5-enolpyruvyl-6-hydroxy-3-cyclohexene-1-carboxylate. Isochorismate + 2-Oxoglutarate <=> 2-Succinyl-5-enolpyruvyl-6-hydroxy-3-cyclohexene-1-carboxylate + CO2 (R08165, EC 2.2.1.9). Catalysed by 2-succinyl-5-enolpyruvyl-6-hydroxy-3-cyclohexene-1-carboxylate synthase: menD (MALV_26730).
Step 3: 2-Succinyl-5-enolpyruvyl-6-hydroxy-3-cyclohexene-1-carboxylate => (1R,6R)-6-Hydroxy-2-succinylcyclohexa-2,4-diene-1-carboxylate. Reaction R08166.
Step 4: (1R,6R)-6-Hydroxy-2-succinylcyclohexa-2,4-diene-1-carboxylate => 2-Succinylbenzoate. 2-Succinylbenzoate + H2O <=> (1R,6R)-6-Hydroxy-2-succinylcyclohexa-2,4-diene-1-carboxylate (R04031, EC 4.2.1.113). Catalysed by o-succinylbenzoate synthase: menC_1 (MALV_07290), menC_2 (MALV_26790).
Step 5: 2-Succinylbenzoate => 2-Succinylbenzoyl-CoA. ATP + 2-Succinylbenzoate + CoA <=> AMP + Diphosphate + 2-Succinylbenzoyl-CoA (R04030, EC 6.2.1.26). Catalysed by o-succinylbenzoate---CoA ligase: MALV_26960.
Step 6: 2-Succinylbenzoyl-CoA <=> 1,4-Dihydroxy-2-naphthoyl-CoA. 2-Succinylbenzoyl-CoA <=> 1,4-Dihydroxy-2-naphthoyl-CoA + H2O (R07263, EC 4.1.3.36). Catalysed by naphthoate synthase: menB (MALV_26880).
Step 7: 1,4-Dihydroxy-2-naphthoyl-CoA => 1,4-Dihydroxy-2-naphthoate. 1,4-Dihydroxy-2-naphthoyl-CoA + H2O <=> 1,4-Dihydroxy-2-naphthoate + CoA (R07262, EC 3.1.2.28). Catalysed by 1,4-dihydroxy-2-naphthoyl-CoA hydrolase: MALV_06180.
Step 8: 1,4-Dihydroxy-2-naphthoate + all-trans-Polyprenyl diphosphate => Demethylmenaquinol. all-trans-Polyprenyl diphosphate + 1,4-Dihydroxy-2-naphthoate <=> Demethylmenaquinol + Diphosphate + CO2 (R10757, EC 2.5.1.74). Catalysed by 1,4-dihydroxy-2-naphthoate polyprenyltransferase: menA (MALV_27070).
Step 9: Demethylmenaquinol => Menaquinol. Demethylmenaquinol + S-Adenosyl-L-methionine <=> Menaquinol + S-Adenosyl-L-homocysteine (R09736, EC 2.1.1.163). Catalysed by demethylmenaquinone methyltransferase / 2-methoxy-6-polyprenyl-1,4-benzoquinol methylase: MALV_02000, menG (MALV_26680).

## Further reactions
2-Methoxy-6-all-trans-polyprenyl-1,4-benzoquinol => 5-Methoxy-2-methyl-3-(all-trans-polyprenyl)benzene-1,4-diol. S-Adenosyl-L-methionine + 2-Methoxy-6-all-trans-polyprenyl-1,4-benzoquinol <=> S-Adenosyl-L-homocysteine + 5-Methoxy-2-methyl-3-(all-trans-polyprenyl)benzene-1,4-diol (R09737, EC 2.1.1.201). Catalysed by demethylmenaquinone methyltransferase / 2-methoxy-6-polyprenyl-1,4-benzoquinol methylase: MALV_02000, menG.
Phylloquinone => Phylloquinol. Phylloquinone + NADH + H+ <=> Phylloquinol + NAD+ (R03816, EC 1.6.5.2). Catalysed by NAD(P)H dehydrogenase (quinone): wrbA (MALV_15800).
Menaquinone => Menaquinol. Menaquinone + H+ + NADH <=> Menaquinol + NAD+ (R02964, EC 1.6.5.2). Catalysed by NAD(P)H dehydrogenase (quinone): wrbA.
2-Polyprenyl-6-methoxy-1,4-benzoquinone + S-Adenosyl-L-methionine <=> 2-Polyprenyl-3-methyl-6-methoxy-1,4-benzoquinone + S-Adenosyl-L-homocysteine (R08774). Catalysed by demethylmenaquinone methyltransferase / 2-methoxy-6-polyprenyl-1,4-benzoquinol methylase: MALV_02000, menG.
